Arginine biosynthesis in Dolosigranulum pigrum KPL3911

Genome GCF_017655965.1 (Bacilli); 3 of 12 orthologous groups present.

- ArgA, N-acetylglutamate synthase (COG1246; EC 2.3.1.1): FE337_RS00640 (WP_112779070.1, 155 aa)
- ArgE, Acetylornithine deacetylase (COG0624; EC 3.5.1.16): FE337_RS04040 (WP_077862297.1, 471 aa), FE337_RS07530 (WP_208966340.1, 413 aa), FE337_RS08365 (WP_208966421.1, 453 aa)
- ArgF, Ornithine carbamoyltransferase (COG0078; EC 2.1.3.3): FE337_RS01965 (WP_112787181.1, 334 aa)
Not found in this genome: ArgJ (COG1364), ArgB (COG0548), ArgC (COG0002), ArgD (COG0160), ArgD (COG4992), CarA (COG0505), CarB (COG0458), ArgG (COG0137), ArgH (COG0165)
